# Chromatin organisation > post-translational histone modification > histone deacetylation > SIRTUIN histone deacetylase

Organism: Malus domestica
Source: MapMan bin assignment (PLAZA 5.0)

Genes assigned to this bin (3):
- MD00G1091800
- MD03G1179400
- MD11G1199100

Identifier: 12.3.2.3
Parent bin: Chromatin organisation > post-translational histone modification > histone deacetylation
